UMP biosynthesis via de novo pathway in Botryotinia convoluta

Class: Pyrimidine metabolism. Proteins placed by automatic annotation (unreviewed entries).

Sub-pathway: (S)-dihydroorotate from bicarbonate
Step 2 of 3: aspartate carbamoyltransferase (EC 2.1.3.2); carbamoyl-phosphate synthase (glutamine-hydrolyzing) (EC 6.3.5.5); carbamoyl-phosphate synthase (ammonia) (EC 6.3.4.16); glutaminase (EC 3.5.1.2). Genes: BCON_0373g00030 (A0A4Z1H9Z2)
  carbamoyl phosphate + L-aspartate = N-carbamoyl-L-aspartate + phosphate + H(+) [RHEA:20013]
  hydrogencarbonate + L-glutamine + 2 ATP + H2O = carbamoyl phosphate + L-glutamate + 2 ADP + phosphate + 2 H(+) [RHEA:18633]
  hydrogencarbonate + NH4(+) + 2 ATP = carbamoyl phosphate + 2 ADP + phosphate + 2 H(+) [RHEA:18029]
  L-glutamine + H2O = L-glutamate + NH4(+) [RHEA:15889]

Sub-pathway: UMP from orotate
Step 1 of 2: orotate phosphoribosyltransferase (EC 2.4.2.10). Genes: BCON_0049g00300 (A0A4Z1IQJ1)
  orotidine 5'-phosphate + diphosphate = orotate + 5-phospho-alpha-D-ribose 1-diphosphate [RHEA:10380]

Not placed at a step:
Member: dihydroorotate oxidase (fumarate) (EC 1.3.98.1). Genes: BCON_0014g00340 (A0A4Z1IPI4)
  (S)-dihydroorotate + fumarate = orotate + succinate [RHEA:30059]
Other members. Genes: BCON_0239g00070 (A0A4Z1HIQ4), BCON_0180g00040 (A0A4Z1HNG2)
